GMP biosynthesis in Marinobacter pelagius

Class: Purine metabolism. Proteins placed by automatic annotation (unreviewed entries).

Sub-pathway: GMP from XMP (L-Gln route)
Step 1 of 1: GMP synthase (glutamine-hydrolyzing) (EC 6.3.5.2). Genes: guaA (SAMN04487961_1073, A0A1I4TB12)
  XMP + L-glutamine + ATP + H2O = GMP + L-glutamate + AMP + diphosphate + 2 H(+) [RHEA:11680]
